Monobactam biosynthesis - Fulvia fulva
KEGG pathway ffu00261
Organism: Fulvia fulva (Eukaryotes > Fungi > Ascomycetes > Dothideomycetes)
Genes are placed on KEGG's reference pathway by orthology. The organism may not use every step.
Class: Metabolism > Biosynthesis of other secondary metabolites

[Reactions]
  L-Aspartate => 4-Phospho-L-aspartate. ATP + L-Aspartate <=> ADP + 4-Phospho-L-aspartate (R00480, EC 2.7.2.4). Catalysed by aspartate kinase: CLAFUR5_07378.
  Sulfate => Adenylyl sulfate. ATP + Sulfate <=> Diphosphate + Adenylyl sulfate (R00529, EC 2.7.7.4). Catalysed by sulfate adenylyltransferase: CLAFUR5_14407.

[Other genes on the map]
  CLAFUR5_14517: putative aspartate-semialdehyde dehydrogenase [K00133; EC 1.2.1.11]
